Alanine, aspartate and glutamate metabolism in Tetrapisispora phaffii
Subsystem of ecModel_batch_improved (Yeast-Species-GEMs, ec_Tetrapisispora_phaffii_GEM), a genome-scale metabolic model of Tetrapisispora phaffii. It holds 41 reactions and 23 genes.

reaction | equation | compartment | EC | gene rule | PMID
alanine glyoxylate aminotransferase | glyoxylate + L-alanine → L-glycine + pyruvate | cytoplasm | 2.6.1.44 | G8BS62_TETPH | -
adenylosuccinate lyase (AICAR) (No1) | 5'-phosphoribosyl-4-(N-succinocarboxamide)-5-aminoimidazole + 0.00015964 prot_G8BQH9 → AICAR + fumarate | cytoplasm | - | G8BQH9_TETPH | -
argininosuccinate lyase (reversible) | fumarate + L-arginine → (N(omega)-L-arginino)succinic acid | cytoplasm | 4.3.2.1 | G8BN22_TETPH or G8BN23_TETPH | -
argininosuccinate lyase | (N(omega)-L-arginino)succinic acid → fumarate + L-arginine | cytoplasm | 4.3.2.1 | G8BN22_TETPH or G8BN23_TETPH | -
adenylosuccinate lyase (reversible) (No1) | AMP + fumarate + 0.00015964 prot_G8BQH9 → adenylo-succinate | cytoplasm | - | G8BQH9_TETPH | -
adenylosuccinate lyase (No1) | adenylo-succinate + 0.00015964 prot_G8BQH9 → AMP + fumarate | cytoplasm | - | G8BQH9_TETPH | -
argininosuccinate synthase (reversible) | (N(omega)-L-arginino)succinic acid + AMP + diphosphate + H+ → ATP + L-aspartate + L-citrulline | cytoplasm | 6.3.4.5 | G8BWY5_TETPH | -
argininosuccinate synthase | ATP + L-aspartate + L-citrulline → (N(omega)-L-arginino)succinic acid + AMP + diphosphate + H+ | cytoplasm | 6.3.4.5 | G8BWY5_TETPH | -
asparagine synthase (glutamine-hydrolysing) | ATP + H2O + L-aspartate + L-glutamine → AMP + diphosphate + H+ + L-asparagine + L-glutamate | cytoplasm | 6.3.5.4 | G8BRX8_TETPH | -
L-asparaginase | H2O + L-asparagine → ammonium + L-aspartate | cytoplasm | 3.5.1.1 | G8BSM6_TETPH | -
aspartate carbamoyltransferase | carbamoyl phosphate + L-aspartate → H+ + N-carbamoyl-L-aspartate + phosphate | cytoplasm | 2.1.3.2, 6.3.5.5 | G8BY20_TETPH or G8BPQ2_TETPH | -
adenylosuccinate synthase (No1) | GTP + IMP + L-aspartate + 5.0505e-05 prot_G8C1X6 → adenylo-succinate + GDP + 2 H+ + phosphate | cytoplasm | - | G8C1X6_TETPH | -
aspartate transaminase (arm) | 2-oxoglutarate + L-aspartate → pmet_r_0216 | cytoplasm | - | G8BW38_TETPH or G8BW78_TETPH | -
aspartate transaminase (No1) | pmet_r_0216 + 8.6266e-07 prot_G8BW38 → L-glutamate + oxaloacetate | cytoplasm | - | G8BW38_TETPH | -
glutamate dehydrogenase (NAD) (No1) | H2O + L-glutamate + NAD + 1.1574e-05 prot_G8BUD0 → 2-oxoglutarate + ammonium + H+ + NADH | cytoplasm | - | G8BUD0_TETPH | -
4-aminobutyrate transaminase | 2-oxoglutarate + gamma-aminobutyrate → L-glutamate + succinic semialdehyde | cytoplasm | 2.6.1.19 | G8BZE1_TETPH | -
glutamine synthetase (No1) | ammonium + ATP + L-glutamate + 3.9124e-05 prot_G8BP87 → ADP + H+ + L-glutamine + phosphate | cytoplasm | - | G8BP87_TETPH | -
carbamoyl-phosphate synthase (glutamine-hydrolysing) | 2 ATP + bicarbonate + H2O + L-glutamine → 2 ADP + carbamoyl phosphate + 2 H+ + L-glutamate + phosphate | cytoplasm | 2.1.3.2, 6.3.5.5 | (G8BY20_TETPH and G8BVM9_TETPH) or (G8BPQ2_TETPH and G8BVM9_TETPH) | -
aspartate transaminase (reversible) (arm) | L-glutamate + oxaloacetate → pmet_r_0216_REV | cytoplasm | - | G8BW38_TETPH or G8BW78_TETPH | -
aspartate transaminase (reversible) (No1) | 4.8393e-07 prot_G8BW38 + pmet_r_0216_REV → 2-oxoglutarate + L-aspartate | cytoplasm | - | G8BW38_TETPH | -
glutamate dehydrogenase (NADP) | 2-oxoglutarate + ammonium + H+ + NADPH → H2O + L-glutamate + NADP(+) | cytoplasm | 1.4.1.4 | G8C0W9_TETPH | -
glutamate synthase (NADH2) | 2-oxoglutarate + H+ + L-glutamine + NADH → 2 L-glutamate + NAD | cytoplasm | 1.4.1.14 | G8BUK2_TETPH | -
L-erythro-4-hydroxyglutamate:2-oxoglutarate aminotransferase (No1) | 2-oxoglutarate + erythro-4-hydroxy-L-glutamic acid + 8.6266e-07 prot_G8BW38 → 4-hydroxy-2-oxoglutarate + L-glutamate | cytoplasm | - | G8BW38_TETPH | -
aspartate transaminase (reversible) (No2) | 4.8393e-07 prot_G8BW78 + pmet_r_0216_REV → 2-oxoglutarate + L-aspartate | cytoplasm | - | G8BW78_TETPH | -
glutamine-fructose-6-phosphate transaminase | D-fructose 6-phosphate + L-glutamine → alpha-D-glucosamine 6-phosphate + L-glutamate | cytoplasm | 2.6.1.16 | G8BW80_TETPH | -
phosphoribosylpyrophosphate amidotransferase (No1) | H2O + L-glutamine + PRPP + 0.0023148 prot_G8BP01 → 5-phosphoribosylamine + diphosphate + L-glutamate | cytoplasm | - | G8BP01_TETPH | -
aspartate transaminase (No2) | pmet_r_0216 + 8.6266e-07 prot_G8BW78 → L-glutamate + oxaloacetate | cytoplasm | - | G8BW78_TETPH | -
aspartate transaminase | L-glutamate + oxaloacetate → 2-oxoglutarate + L-aspartate | mitochondrion | 2.6.1.1 | G8BW78_TETPH | -
L-alanine transaminase | 2-oxoglutarate + L-alanine → L-glutamate + pyruvate | mitochondrion | 2.6.1.2 | G8BMY5_TETPH or G8BYF6_TETPH | -
L-alanine transaminase (reversible) | L-glutamate + pyruvate → 2-oxoglutarate + L-alanine | mitochondrion | 2.6.1.2 | G8BMY5_TETPH or G8BYF6_TETPH | -
L-erythro-4-hydroxyglutamate:2-oxoglutarate aminotransferase | 2-oxoglutarate + erythro-4-hydroxy-L-glutamic acid → 4-hydroxy-2-oxoglutarate + L-glutamate | mitochondrion | 2.6.1.1 | G8BW78_TETPH | -
1-pyrroline-5-carboxylate dehydrogenase (reversible) (No1) | H+ [mitochondrion] + L-glutamate [mitochondrion] + NADH [mitochondrion] + 0.00018519 prot_G8BTK4 [cytoplasm] → 1-pyrroline-5-carboxylate [mitochondrion] + 2 H2O [mitochondrion] + NAD [mitochondrion] | several | - | G8BTK4_TETPH | -
1-pyrroline-5-carboxylate dehydrogenase (No1) | 1-pyrroline-5-carboxylate [mitochondrion] + 2 H2O [mitochondrion] + NAD [mitochondrion] + 0.00018519 prot_G8BTK4 [cytoplasm] → H+ [mitochondrion] + L-glutamate [mitochondrion] + NADH [mitochondrion] | several | - | G8BTK4_TETPH | -
aspartate transaminase (No1) | 2-oxoglutarate [peroxisome] + L-aspartate [peroxisome] + 8.6266e-07 prot_G8BW38 [cytoplasm] → L-glutamate [peroxisome] + oxaloacetate [peroxisome] | several | - | G8BW38_TETPH | -
tyrosine transaminase (No1) | 3-(4-hydroxyphenyl)pyruvate [peroxisome] + L-glutamate [peroxisome] + 1.9841e-05 prot_G8BW38 [cytoplasm] → 2-oxoglutarate [peroxisome] + L-tyrosine [peroxisome] | several | - | G8BW38_TETPH | -
L-erythro-4-hydroxyglutamate:2-oxoglutarate aminotransferase (No1) | 2-oxoglutarate [peroxisome] + erythro-4-hydroxy-L-glutamic acid [peroxisome] + 8.6266e-07 prot_G8BW38 [cytoplasm] → 4-hydroxy-2-oxoglutarate [peroxisome] + L-glutamate [peroxisome] | several | - | G8BW38_TETPH | -
aspartate transaminase (reversible) (No1) | L-glutamate [peroxisome] + oxaloacetate [peroxisome] + 4.8393e-07 prot_G8BW38 [cytoplasm] → 2-oxoglutarate [peroxisome] + L-aspartate [peroxisome] | several | - | G8BW38_TETPH | -
L-1-pyrroline-3-hydroxy-5-carboxylate dehydrogenase (No1) | 1-pyrroline-3-hydroxy-5-carboxylic acid [mitochondrion] + 2 H2O [mitochondrion] + NAD [mitochondrion] + 0.00018519 prot_G8BTK4 [cytoplasm] → erythro-4-hydroxy-L-glutamic acid [mitochondrion] + H+ [mitochondrion] + NADH [mitochondrion] | several | - | G8BTK4_TETPH | -
L-1-pyrroline-3-hydroxy-5-carboxylate dehydrogenase (reversible) (No1) | erythro-4-hydroxy-L-glutamic acid [mitochondrion] + H+ [mitochondrion] + NADH [mitochondrion] + 0.00018519 prot_G8BTK4 [cytoplasm] → 1-pyrroline-3-hydroxy-5-carboxylic acid [mitochondrion] + 2 H2O [mitochondrion] + NAD [mitochondrion] | several | - | G8BTK4_TETPH | -
L-4-hydroxyglutamate semialdehyde dehydrogenase (reversible) (No1) | erythro-4-hydroxy-L-glutamic acid [mitochondrion] + 2 H+ [mitochondrion] + NADH [mitochondrion] + 0.00018519 prot_G8BTK4 [cytoplasm] → H2O [mitochondrion] + L-4-hydroxyglutamic semialdehyde [mitochondrion] + NAD [mitochondrion] | several | - | G8BTK4_TETPH | -
L-4-hydroxyglutamate semialdehyde dehydrogenase (No1) | H2O [mitochondrion] + L-4-hydroxyglutamic semialdehyde [mitochondrion] + NAD [mitochondrion] + 0.00018519 prot_G8BTK4 [cytoplasm] → erythro-4-hydroxy-L-glutamic acid [mitochondrion] + 2 H+ [mitochondrion] + NADH [mitochondrion] | several | - | G8BTK4_TETPH | -